inositol diphosphates biosynthesis

Organism: Calotropis gigantea
Source: CgiganteaCyc enzyme list, placed on PMN pathways by enzyme name (computationally predicted pathway/genome database)

Identifier: PWY-6369
Synonyms: diphosphorylated inositol polyphosphates biosynthesis; inositol pyrophosphates biosynthesis
Pathway class: Cyclitol Biosynthesis
Evidence in the reference record: computational

Summary (from the reference record of this pathway):
In the early 1990s, two groups working independently discovered a novel subgroup of the inositol phosphate signaling family in which diphosphate groups are added to D-myo-inositol 1,3,4,5,6-pentakisphosphate and 1D-myo-inositol 1,2,3,4,5,6-hexakisphosphate [PMID 8440693, 8382679], forming compounds that are now known as "inositol pyrophosphates" or "diphosphoinositol polyphosphates" [PMID 16429326]. These molecules have been reported to be involved in the regulation of vesicle trafficking [PMID 12391334], transcription [PMID 12828642], chemotaxis [PMID 13678580], telomere maintenance [PMID 15561716, 15665079], apoptosis [PMID 15533939, 11337497], and DNA repair [PMID 11851397], and to mediate environmental stress responses [PMID 11956213, 15316027, 15342793, 15936174].

The concentration of the molecules appear to be tightly regulated with an extremely rapid turnover [PMID 19326391]. By inhibiting the enzymes that remove the pyrophosphate groups (encoded by NUDT3, NUDT4, NUDT10 and NUDT11) it was possible to calculate that their cellular pools were normally turning over at least 10 times every 40 min [PMID 8343137].

The pathway that leads to the biosynthesis of inositol pyrophosphates has been illucidated. Two main classes of enzymes are involved in yeast and mammals: 5-kinases (encoded in mammals by IP6K1, IP6K2 and IP6K3, and in yeast by KcsI) [PMID 10574768, 11502751] and 1/3 kinases (encoded in mammals by PPIP5K1 and PPIP5K2 and in yeast by Vip1) [PMID 17412958, 18981179].

All of these enzymes can phosphorylate 1D-myo-inositol 1,2,3,4,5,6-hexakisphosphate, generating either 1D-myoinositol 5-diphosphate 1,2,3,4,6-pentakisphosphate (in the case of IP6K) or a mixture of 1D-myo-inositol 1-diphosphate 2,3,4,5,6-pentakisphosphate and 1D-myo-inositol 3-diphosphate 1,2,4,5,6-pentakisphosphate (in the case of PPIP5K). These compounds, which contain a single pyrophosphate, are also known simply as InsP7. In addition, each enzyme class can continue to phosphorylate the product of the other enzyme class, resulting in a mixture of 1D-myo-inositol 1,5-bis(diphosphate) 2,3,4,6-tetrakisphosphate and 3,5-bisdiphosphoinositol-1D-myo-inositol 2,3,4,6-tetrakisphosphate, also known as InsP8 [PMID 18981179].

Another inositol pyrophosphate that is found in cells is a diphospho-1D-myo-inositol tetrakisphosphate, whose exact stereomeric structure has not been defined yet. This compound is synthesized from D-myo-inositol 1,3,4,5,6-pentakisphosphate by the three IP6K [PMID 10827188], as well as the inositol 1,3,4,6-tetrakisphosphate 5-kinase (IPMK) [PMID 11226235].

Reactions in order:
1. ATP + D-myo-inositol 1,3,4,5,6-pentakisphosphate => ADP + phytate + H+ (EC 2.7.1.158; RXN-7163)
   enzyme: inositol-1,3,4,5,6-pentakisphosphate 2-kinase, encoded by CAL_G010533, CAL_G009908, CAL_G005307, CAL_G007816
2. ATP + phytate => ADP + 1D-myoinositol 5-diphosphate 1,2,3,4,6-pentakisphosphate (EC 2.7.4.21; 2.7.1.152-RXN)
   enzyme: inositol hexakisphosphate kinase, encoded by CAL_G002073
3. 1D-myoinositol 5-diphosphate 1,2,3,4,6-pentakisphosphate + ATP => 3,5-bisdiphosphoinositol-1D-myo-inositol 2,3,4,6-tetrakisphosphate + ADP (EC 2.7.4.24; RXN-10979)
   no enzyme is linked to this step in the database
4. ATP + phytate => ADP + 1D-myo-inositol 1-diphosphate 2,3,4,5,6-pentakisphosphate (EC 2.7.4.24; RXN-10972)
   enzyme: inositol hexakisphosphate 1-kinase, encoded by CAL_G002073
   follows step 1
5. 1D-myo-inositol 1-diphosphate 2,3,4,5,6-pentakisphosphate + ATP => 1D-myo-inositol 1,5-bis(diphosphate) 2,3,4,6-tetrakisphosphate + ADP (EC 2.7.4.21, 2.7.4.24; RXN-10974)
   enzyme: 1-diphosphoinositol pentakisphosphate 5-kinase, encoded by CAL_G002073
6. ATP + phytate + H+ => ADP + 1D-myo-inositol 3-diphosphate 1,2,4,5,6-pentakisphosphate (EC 2.7.4; RXN-10971)
   no enzyme is linked to this step in the database
   follows step 1
7. 1D-myo-inositol 3-diphosphate 1,2,4,5,6-pentakisphosphate + ATP => 3,5-bisdiphosphoinositol-1D-myo-inositol 2,3,4,6-tetrakisphosphate + ADP + H+ (EC 2.7.4.24; RXN-10973)
   no enzyme is linked to this step in the database
8. 1D-myoinositol 5-diphosphate 1,2,3,4,6-pentakisphosphate + ATP => 1D-myo-inositol 1,5-bis(diphosphate) 2,3,4,6-tetrakisphosphate + ADP (EC 2.7.4.24; 2.7.4.24-RXN)
   enzyme: 5-diphosphoinositol-pentakisphosphate 1-kinase, encoded by CAL_G002073
   follows step 2
9. ATP + D-myo-inositol 1,3,4,5,6-pentakisphosphate => a diphospho-1D-myo-inositol tetrakisphosphate + ADP (EC 2.7.1; RXN-4941)
   no enzyme is linked to this step in the database

Genes (5): CAL_G010533, CAL_G009908, CAL_G005307, CAL_G007816, CAL_G002073
